MapMan bin: Chromatin organisation > histone chaperone activities > CAF1 histone chaperone complex > component CAF1c/MSI
Species: Spirodela polyrhiza
Database: MapMan bin assignment (MapMan store resource 545)
Identifier: 12.2.1.3
Parent bin: Chromatin organisation > histone chaperone activities > CAF1 histone chaperone complex

Genes assigned to this bin (3):
- spipo13g0043100
- spipo1g0068400
- spipo21g0026300
